Histidine metabolism in Vagococcus vulneris
Subsystem of 1977869.3 (emmamglass/ProbioticsAndWomensHealth), a genome-scale metabolic model of Vagococcus vulneris. It holds 5 reactions and 5 genes.
The model file names no subsystems; reactions are grouped by the subsystem or pathway that their identifiers have in BiGG, VMH, KEGG or MetaCyc, so a group may be only a fragment of its pathway.
Identifiers like cku:UL82_00420 are KEGG genes, often of other species, which seem to stand in for this genome's matching genes.

reaction | equation | compartment | EC | gene rule | PMID
5-Amino-2-oxopentanoate:2-oxoglutarate aminotransferase | imidazole acetol-phosphate + L-Glutamate <-> L-histidinol-phosphate + 2-Oxoglutarate | cytosol | 2.6.1.9 | cku:UL82_00420 | -
Imidazole acetaldehyde:NAD+ oxidoreductase | Imidazole acetaldehyde + H2O + NAD <-> 4-Imidazoleacetate + NADH + 2 H+ | cytosol | 1.2.1.3 | vpi:BW732_09025 or vpi:BW732_11065 | -
Histidinol dehydrogenase | L-Histidinol + NAD <-> NADH + H+ + L-Histidinal | cytosol | 1.1.1.23 | bcv:Bcav_2396 | -
Histidinal dehydrogenase | L-Histidinal + H2O + NAD <-> NADH + 2 H+ + L-Histidine | cytosol | 1.1.1.23 | bcv:Bcav_2396 | -
L-Histidine Ammonia-Lyase (Urocanate-Forming) | L-Histidine -> Urocanate + NH3 | cytosol | 4.3.1.3 | cml:BN424_861 | -

Genes: cku:UL82_00420, vpi:BW732_09025, vpi:BW732_11065, cml:BN424_861, bcv:Bcav_2396